L-lysine biosynthesis via DAP pathway in Oceanisphaera psychrotolerans

Class: Amino-acid biosynthesis. Proteins placed by automatic annotation (unreviewed entries).

Sub-pathway: (S)-tetrahydrodipicolinate from L-aspartate
Step 1 of 4: aspartate kinase (EC 2.7.2.4). Genes: BFR47_10780 (A0A1J4QFW5)
  L-aspartate + ATP = 4-phospho-L-aspartate + ADP [RHEA:23776]
Step 1 of 4: aspartate kinase (EC 2.7.2.4); homoserine dehydrogenase (EC 1.1.1.3). Genes: BFR47_05015 (A0A1J4QAQ9), BFR47_16190 (A0A1J4QBK0)
  L-aspartate + ATP = 4-phospho-L-aspartate + ADP [RHEA:23776]
  L-homoserine + NAD(+) = L-aspartate 4-semialdehyde + NADH + H(+) [RHEA:15757]
  L-homoserine + NADP(+) = L-aspartate 4-semialdehyde + NADPH + H(+) [RHEA:15761]
Step 2 of 4: aspartate-semialdehyde dehydrogenase (EC 1.2.1.11). Genes: asd (BFR47_07775, A0A1J4QIC6)
  L-aspartate 4-semialdehyde + phosphate + NADP(+) = 4-phospho-L-aspartate + NADPH + H(+) [RHEA:24284]
Step 3 of 4: 4-hydroxy-tetrahydrodipicolinate synthase (EC 4.3.3.7). Genes: dapA (BFR47_01655, A0A1J4QHR9)
  L-aspartate 4-semialdehyde + pyruvate = (2S,4S)-4-hydroxy-2,3,4,5-tetrahydrodipicolinate + H2O + H(+) [RHEA:34171]
Step 4 of 4: 4-hydroxy-tetrahydrodipicolinate reductase (EC 1.17.1.8). Genes: dapB (BFR47_15645, A0A1J4QBZ9)
  (S)-2,3,4,5-tetrahydrodipicolinate + NADP(+) + H2O = (2S,4S)-4-hydroxy-2,3,4,5-tetrahydrodipicolinate + NADPH + H(+) [RHEA:35331]
  (S)-2,3,4,5-tetrahydrodipicolinate + NAD(+) + H2O = (2S,4S)-4-hydroxy-2,3,4,5-tetrahydrodipicolinate + NADH + H(+) [RHEA:35323]

Sub-pathway: L-lysine from DL-2,6-diaminopimelate
Step 1 of 1: diaminopimelate decarboxylase (EC 4.1.1.20). Genes: lysA (BFR47_08245, A0A1J4QI08)
  meso-2,6-diaminopimelate + H(+) = L-lysine + CO2 [RHEA:15101]

Sub-pathway: LL-2,6-diaminopimelate from (S)-tetrahydrodipicolinate (succinylase route)
Step 1 of 3: 2,3,4,5-tetrahydropyridine-2,6-dicarboxylate N-succinyltransferase (EC 2.3.1.117). Genes: dapD (BFR47_03190, A0A1J4QDG2)
  (S)-2,3,4,5-tetrahydrodipicolinate + succinyl-CoA + H2O = (S)-2-succinylamino-6-oxoheptanedioate + CoA [RHEA:17325]
Step 3 of 3: succinyl-diaminopimelate desuccinylase (EC 3.5.1.18). Genes: dapE (BFR47_01900, A0A1J4QET6)
  N-succinyl-(2S,6S)-2,6-diaminopimelate + H2O = (2S,6S)-2,6-diaminopimelate + succinate [RHEA:22608]
